Vesicle trafficking > endocytic trafficking > ESCRT-mediated sorting > ESCRT-III complex > component VPS2/CHMP2
Daucus carota, MapMan bin assignment (PLAZA 5.0)

Identifier: 22.4.1.3.3
Parent bin: Vesicle trafficking > endocytic trafficking > ESCRT-mediated sorting > ESCRT-III complex

Genes assigned to this bin (4):
DCAR_024729 DCAR_003818 DCAR_018499 DCAR_011953
